Target: Ssbp3
Organism: Rattus norvegicus (translated from human by orthology)
Identifier: Q9R050
Protein name: Single-stranded DNA-binding protein 3

Regulation collected from pathway and interaction resources:
- Phosphorylation at Thr333 by Mapk1 [PhosphoSite]